Organism: Aeromicrobium flavum. Proteins placed by automatic annotation (unreviewed entries).

Sub-pathway: L-threonine from L-aspartate
Step 1 of 5: aspartate kinase (EC 2.7.2.4). Genes: AFL01nite_12360 (A0A512HTY5)
  L-aspartate + ATP = 4-phospho-L-aspartate + ADP [RHEA:23776]
Step 2 of 5: aspartate-semialdehyde dehydrogenase (EC 1.2.1.11). Genes: asd (AFL01nite_12370, A0A512HU31)
  L-aspartate 4-semialdehyde + phosphate + NADP(+) = 4-phospho-L-aspartate + NADPH + H(+) [RHEA:24284]
Step 3 of 5: homoserine dehydrogenase (EC 1.1.1.3). Genes: AFL01nite_24150 (A0A512HXB3)
  L-homoserine + NAD(+) = L-aspartate 4-semialdehyde + NADH + H(+) [RHEA:15757]
  L-homoserine + NADP(+) = L-aspartate 4-semialdehyde + NADPH + H(+) [RHEA:15761]
Step 4 of 5: homoserine kinase (EC 2.7.1.39). Genes: thrB (AFL01nite_24170, A0A512HXG4)
  L-homoserine + ATP = O-phospho-L-homoserine + ADP + H(+) [RHEA:13985]
Step 5 of 5: threonine synthase (EC 4.2.3.1). Genes: AFL01nite_24160 (A0A512HXB5)
  O-phospho-L-homoserine + H2O = L-threonine + phosphate [RHEA:10840]

Pathway: L-threonine biosynthesis (amino-acid biosynthesis) in Aeromicrobium flavum.
